Hydrolases: glycosylases (EC 3.2) in the metabolic network rhea_BACCR of Bacillus cereus (strain ATCC 14579 / DSM 31 / CCUG 7414 / JCM 2152 / NBRC 15305 / NCIMB 9373 / NCTC 2599 / NRRL B-3711)

- adenosylhomocysteine nucleosidase: S-adenosyl-L-homocysteine + H2O <=> S-(5-deoxy-D-ribos-5-yl)-L-homocysteine + adenine [generic compartment 1]. Genes: mtnN. EC 3.2.2.9
- adenosylhomocysteine nucleosidase: S-methyl-5'-thioadenosine + H2O <=> adenine + 5-(methylsulfanyl)-D-ribose [generic compartment 1]. Genes: mtnN. EC 3.2.2.9
- adenosylhomocysteine nucleosidase: 5'-deoxyadenosine + H2O <=> 5-deoxy-D-ribose + adenine [generic compartment 1]. Genes: mtnN. EC 3.2.2.9
